Organism: Ovis aries

Receptors in cell-cell communication lists:
ITGA4: listed by ConnectomeDB2025; inferred from the human pair; PMID 16517605
ITGA5: listed by ConnectomeDB2025; inferred from the human pair; PMID 16517605
ITGB1 (Integrin beta-1): listed by ConnectomeDB2025; inferred from the human pair; PMID 16517605

Ligand: MIA